Organism: Homo sapiens

Predicted complexes listed under this subunit:
- PDCD1, [this subunit] [hu.MAP3]
- PDCD1, [this subunit], RAB5IF [hu.MAP2]
- SLC25A14, PDCD1, [this subunit] [hu.MAP3]
- PDCD1, [this subunit], SLC25A23 [hu.MAP3]
- HACD1, GPR12, SLC67A2, [this subunit], SLC2A9 [hu.MAP3]

Subunit: SLC25A28